Donson
Organism: Rattus norvegicus (translated from human by orthology)
Evidence: text mining, prediction, high-throughput screens or automatic expansion of pathway diagrams; not curated as such by hand
Identifier: A0A8I6ACX2

Text-mined or predicted regulation:
- Transcription factors without a cited paper, each regulates transcription of Donson: Esr2 [ReMap, DoRothEA confidence D]; Hnf4a [HOCOMOCO, PAZAR, DoRothEA confidence C]